Organism: Mus musculus
Source: Rat Genome Database disease ontology annotations
Evidence codes: ISO sequence orthology

Genes annotated directly (1):
- Smg8 (SMG8 nonsense mediated mRNA decay factor): ISO from OMIM; ISO from ClinVar PMID:25741868

Disease: ALZAHRANI-KUWAHARA SYNDROME
This disease is an autosomal recessive, neurodevelopmental syndrome characterized by global developmental delay with severely impaired intellectual function and poor or absent speech. Patients have poor overall growth and dysmorphic facial features.
Identifier: DOID:9005217
Synonyms: ALKUS; NEURODEVELOPMENTAL DISORDER WITH DYSMORPHIC FACIES AND CATARACTS; SMG8-RELATED DISORDER
Parent terms: is a Neurodevelopmental Disorders
